Non-phosphorylated Entner-Doudoroff pathway in Sediminispirochaeta smaragdinae DSM 11293

Genome GCF_000143985.1 (Spirochaetota); 7 of 11 orthologous groups present.

- Gdh, Glucose 1-dehydrogenase (COG1063; EC 1.1.1.47): SPIRS_RS03775 (WP_013253345.1, 398 aa), SPIRS_RS03785 (WP_013253347.1, 352 aa), SPIRS_RS04665 (WP_013253521.1, 340 aa), SPIRS_RS05990 (WP_013253783.1, 352 aa), SPIRS_RS08200 (WP_013254213.1, 349 aa), SPIRS_RS13555 (WP_013255252.1, 351 aa), SPIRS_RS13565 (WP_083771486.1, 347 aa), SPIRS_RS13820 (WP_013255303.1, 352 aa), SPIRS_RS17440 (WP_013256003.1, 349 aa), SPIRS_RS17950 (WP_013256105.1, 424 aa), SPIRS_RS18175 (WP_013256149.1, 344 aa), SPIRS_RS21700 (WP_013253040.1, 335 aa)
  (1) D-glucose + NADP(+) = D-glucono-1,5-lactone + NADPH + H(+). (2) D-glucose + NAD(+) = D-glucono-1,5-lactone + NADH + H(+)
- GntF, Gluconate kinase (COG1070; EC 2.7.1.12): SPIRS_RS00275 (WP_013252680.1, 473 aa), SPIRS_RS01110 (WP_013252840.1, 491 aa), SPIRS_RS01525 (WP_013252922.1, 491 aa), SPIRS_RS02835 (WP_013253167.1, 489 aa), SPIRS_RS03725 (WP_013253335.1, 489 aa), SPIRS_RS04110 (WP_013253413.1, 484 aa), SPIRS_RS05025 (WP_013253593.1, 502 aa), SPIRS_RS08190 (WP_013254211.1, 471 aa), SPIRS_RS12085 (WP_013254969.1, 477 aa), SPIRS_RS13735 (WP_013255288.1, 498 aa), SPIRS_RS13815 (WP_013255302.1, 490 aa), SPIRS_RS18045 (WP_013256123.1, 518 aa), SPIRS_RS18375 (WP_013256187.1, 549 aa), SPIRS_RS21175 (WP_013256741.1, 485 aa)
  D-gluconate + ATP = 6-phospho-D-gluconate + ADP + H(+)
- Gad, Gluconate dehydratase (COG4948; EC 4.2.1.39): SPIRS_RS04160 (WP_013253424.1, 396 aa), SPIRS_RS05790 (WP_013253744.1, 353 aa), SPIRS_RS13955 (WP_013255329.1, 366 aa), SPIRS_RS16455 (WP_013255816.1, 395 aa), SPIRS_RS20050 (WP_013256521.1, 357 aa)
  D-gluconate = 2-dehydro-3-deoxy-D-gluconate + H2O
- CutA, Glyceraldehyde dehydrogenase large chain (COG1529; EC 1.2.99.8): SPIRS_RS05335 (WP_013253655.1, 750 aa), SPIRS_RS05340 (WP_013253656.1, 914 aa), SPIRS_RS05560 (WP_013253699.1, 827 aa), SPIRS_RS06720 (WP_013253921.1, 685 aa), SPIRS_RS07015 (WP_013253980.1, 711 aa), SPIRS_RS07040 (WP_013253985.1, 956 aa), SPIRS_RS10335 (WP_013254631.1, 777 aa), SPIRS_RS13775 (WP_013255294.1, 788 aa), SPIRS_RS13800 (WP_013255299.1, 765 aa), SPIRS_RS14910 (WP_013255514.1, 755 aa)
  D-glyceraldehyde + A + H2O = (R)-glycerate + AH2 + H(+)
- CutB, Glyceraldehyde dehydrogenase medium chain (COG1319; EC 1.2.99.8): SPIRS_RS05565 (WP_013253700.1, 323 aa), SPIRS_RS06710 (WP_013253919.1, 286 aa), SPIRS_RS07025 (WP_013253982.1, 285 aa), SPIRS_RS07035 (WP_245537722.1, 258 aa), SPIRS_RS10325 (WP_013254629.1, 263 aa), SPIRS_RS13795 (WP_013255298.1, 289 aa)
  D-glyceraldehyde + A + H2O = (R)-glycerate + AH2 + H(+)
- CutC, Glyceraldehyde dehydrogenase small chain (COG2080; EC 1.2.99.8): SPIRS_RS05340 (WP_013253656.1, 914 aa), SPIRS_RS05555 (WP_013253698.1, 166 aa), SPIRS_RS05945 (WP_013253774.1, 171 aa), SPIRS_RS06715 (WP_013253920.1, 158 aa), SPIRS_RS07020 (WP_013253981.1, 157 aa), SPIRS_RS07040 (WP_013253985.1, 956 aa), SPIRS_RS10330 (WP_013254630.1, 151 aa), SPIRS_RS13780 (WP_013255295.1, 163 aa), SPIRS_RS13790 (WP_013255297.1, 163 aa), SPIRS_RS14905 (WP_013255513.1, 163 aa), SPIRS_RS15055 (WP_013255542.1, 108 aa)
  D-glyceraldehyde + A + H2O = (R)-glycerate + AH2 + H(+)
- GarK, Glycerate 2-kinase (COG1929; EC 2.7.1.165): SPIRS_RS16625 (WP_013255848.1, 381 aa), SPIRS_RS17570 (WP_013256029.1, 382 aa)
  (R)-glycerate + ATP = (2R)-2-phosphoglycerate + ADP + H(+)
Not found in this genome: Gld (COG2303), Gnl (COG3386), GntK (COG3265), GckA (COG2379)
